Valine, leucine and isoleucine biosynthesis - Oreochromis aureus (blue tilapia)
KEGG pathway oau00290
Organism: Oreochromis aureus (blue tilapia) (Eukaryotes > Animals > Fishes > other Teleostei)
Genes are placed on KEGG's reference pathway by orthology. The organism may not use every step.
Class: Metabolism > Amino acid metabolism

## Reactions
* 3-Methyl-2-oxobutanoic acid => L-Valine. L-Valine + 2-Oxoglutarate <=> 3-Methyl-2-oxobutanoic acid + L-Glutamate (R01214, EC 2.6.1.42). Catalysed by branched-chain amino acid aminotransferase: bcat2 (116329077), bcat1 (116334969).
* (S)-3-Methyl-2-oxopentanoic acid => L-Isoleucine. L-Isoleucine + 2-Oxoglutarate <=> (S)-3-Methyl-2-oxopentanoic acid + L-Glutamate (R02199, EC 2.6.1.42). Catalysed by branched-chain amino acid aminotransferase: bcat2, bcat1.
* L-Threonine => 2-Oxobutanoate. L-Threonine <=> 2-Oxobutanoate + Ammonia (R00996, EC 4.3.1.19). Catalysed by threonine dehydratase: 116318514, 120443235; L-serine/L-threonine ammonia-lyase: sdsl (116311058), 116323077.
* L-Leucine <=> 4-Methyl-2-oxopentanoate. L-Leucine + 2-Oxoglutarate <=> 4-Methyl-2-oxopentanoate + L-Glutamate (R01090, EC 2.6.1.42). Catalysed by branched-chain amino acid aminotransferase: bcat2, bcat1.
